Protein homeostasis > ubiquitin-proteasome system > ubiquitin-fold protein conjugation > URM conjugation > ubiquitin-fold protein (URM1)
Lolium perenne, MapMan bin assignment (PLAZA 5.0)

Identifier: 19.2.2.7.1
Parent bin: Protein homeostasis > ubiquitin-proteasome system > ubiquitin-fold protein conjugation > URM conjugation

Genes assigned to this bin (1):
- V3.Lp_chr2_0G8946
